Glycolysis in Prevotella nigrescens CC14M

Class: Carbohydrate degradation. Proteins placed by automatic annotation (unreviewed entries).

Sub-pathway: D-glyceraldehyde 3-phosphate and glycerone phosphate from D-glucose
Step 2 of 4: glucose-6-phosphate isomerase (EC 5.3.1.9). Genes: pgi (HMPREF1173_01756, V8CLS8)
  alpha-D-glucose 6-phosphate = beta-D-fructose 6-phosphate [RHEA:11816]
Step 3 of 4: diphosphate--fructose-6-phosphate 1-phosphotransferase (EC 2.7.1.90). Genes: pfp (HMPREF1173_00019, V8CRT0)
  beta-D-fructose 6-phosphate + diphosphate = beta-D-fructose 1,6-bisphosphate + phosphate + H(+) [RHEA:13613]
Step 3 of 4: 6-phosphofructokinase (EC 2.7.1.11). Genes: pfkA (HMPREF1173_00828, V8CNX6)
  beta-D-fructose 6-phosphate + ATP = beta-D-fructose 1,6-bisphosphate + ADP + H(+) [RHEA:16109]

Sub-pathway: D-glyceraldehyde 3-phosphate from glycerone phosphate
Step 1 of 1: triose-phosphate isomerase (EC 5.3.1.1). Genes: tpiA (HMPREF1173_01669, V8CNB0)
  D-glyceraldehyde 3-phosphate = dihydroxyacetone phosphate [RHEA:18585]

Sub-pathway: pyruvate from D-glyceraldehyde 3-phosphate
Step 2 of 5: phosphoglycerate kinase (EC 2.7.2.3). Genes: pgk (HMPREF1173_01376, V8CNR7)
  (2R)-3-phosphoglycerate + ATP = (2R)-3-phospho-glyceroyl phosphate + ADP [RHEA:14801]
Step 3 of 5: phosphoglycerate mutase (2,3-diphosphoglycerate-dependent) (EC 5.4.2.11); phosphoglycerate mutase (2,3-diphosphoglycerate-independent) (EC 5.4.2.12). Genes: gpmI (HMPREF1173_00304, V8CRG1)
  (2R)-2-phosphoglycerate = (2R)-3-phosphoglycerate [RHEA:15901]
Step 4 of 5: phosphopyruvate hydratase (EC 4.2.1.11). Genes: eno (HMPREF1173_00053, V8CT07)
  (2R)-2-phosphoglycerate = phosphoenolpyruvate + H2O [RHEA:10164]
Step 5 of 5: pyruvate kinase (EC 2.7.1.40). Genes: HMPREF1173_01948 (V8CMS2)
  pyruvate + ATP = phosphoenolpyruvate + ADP + H(+) [RHEA:18157]
